TCA cycle (plant)

Organism: Triticum urartu
Source: Plant Reactome R-TUR-1119533; GO: tricarboxylic acid cycle (GO:0006099)

Inferred computationally, by protein orthology, from the curated rice pathway; names of forms and residue numbers follow that pathway's proteins.

Part of: Generation of precursor metabolites and energy

Steps in order, forming a cycle whose starting point here is arbitrary:

Step 1. oxaloacetate + acetyl-CoA + H2O => citrate + CoA-SH
Reaction: OA + Ac-CoA + H2O → CIT + CoA-SH
Location: mitochondrial matrix
Catalysed by: LOC125517598, obsolete citrate (Si)-synthase activity (EC 2.3.3.1)
Where:
  OA = oxaloacetate(2-)
  Ac-CoA = acetyl-CoA(4-)
  CIT = citrate(3-)
  CoA-SH = coenzyme A(4-)
Follows, from another pathway: pyruvate + CoA-SH + NAD+ => acetyl-CoA + CO2 + NADH + H+ (in Mitochondrial pyruvate metabolism)
Next: step 2

Step 2. citrate <=> isocitrate
Reaction: CIT → ISCIT
Location: mitochondrial matrix
Catalysed by: ACO, aconitate hydratase activity (EC 4.2.1.3)
Where:
  ISCIT = D-threo-isocitrate(3-)
  ACO = any of TuG1812S0003357700.01, TuG1812S0003028900.01
Next: step 3

Step 3. isocitrate + NAD+ => 2-oxoglutarate + CO2 + NADH + H+
Reaction: ISCIT + NAD+ → 2OG + CO2 + NADH + H+
Location: mitochondrial matrix
Catalysed by: IDH (NAD) complex, isocitrate dehydrogenase (NAD+) activity (EC 1.1.1.41)
Where:
  2OG = 2-oxoglutarate(2-)
  IDH (NAD) complex = complex of Isocitrate dehydrogenase (NAD) regulatory subunit, Homologues of IDH (NAD) c (LOC_OS01G16900.1)
  Isocitrate dehydrogenase (NAD) regulatory subunit = any of Homologues of IDH (NAD) r1 (LOC_OS02G38200.1), LOC125538723
  Homologues of IDH (NAD) r1 (LOC_OS02G38200.1) = any of LOC125513539
  Homologues of IDH (NAD) c (LOC_OS01G16900.1) = any of LOC125513217, LOC125534519
Next: step 4

Step 4. 2-oxoglutarate + coA-SH + NAD+ => succinyl-CoA + CO2 + NADH + H+
Reaction: 2OG + CoA-SH + NAD+ → SUCC-CoA + CO2 + NADH + H+
Location: mitochondrial matrix
Catalysed by: OGDH complex, obsolete oxoglutarate dehydrogenase (NAD+) activity (EC 1.2.1.105)
Where:
  SUCC-CoA = succinyl-CoA(5-)
  OGDH complex = complex of LOC125535452, LOC125535210, LPDE3-1 (LOC_OS01G22520.1) (LOC125546125)
Next: step 5

Step 5. succinyl-CoA + ADP + orthophosphate => succinate + ATP + CoA-SH
Reaction: SUCC-CoA + ADP + Pi → SUCCA + ATP + CoA-SH
Location: mitochondrial matrix
Catalysed by: SCS dimer, succinate-CoA ligase (ADP-forming) activity (EC 6.2.1.5)
Where:
  SUCCA = succinate(2-)
  SCS dimer = complex of LOC125536519, Ghost homologue of SCS beta (LOC_OS02G40830.1)
Next: step 6

Step 6. succinate + ubiquinone => fumarate + ubiquinol
Reaction: SUCCA [mitochondrial matrix] + CoQ [mitochondrial inner membrane] → FUMA [mitochondrial matrix] + QH2 [mitochondrial inner membrane]
Catalysed by: SDH complex [mitochondrial inner membrane], succinate dehydrogenase (quinone) activity (EC 1.3.5.1)
Where:
  CoQ = coenzyme Q10
  FUMA = fumarate(2-)
  QH2 = ubiquinol
  SDH complex = complex of Homologues of SDH1 (LOC_OS07G04240.1), SDH2 subunits, LOC125536824, LOC125545915
  Homologues of SDH1 (LOC_OS07G04240.1) = any of LOC125537391
  SDH2 subunits = any of LOC125518009, SDH2-3
Next: step 7

Step 7. fumarate + H2O <=> malate
Reaction: FUMA + H2O → MAL
Location: mitochondrial matrix
Catalysed by: LOC125551708, fumarate hydratase activity (EC 4.2.1.2)
Where:
  MAL = (S)-malate(2-)
Next: step 8, step 9

Step 8. malate + NAD+ <=> oxaloacetate + NADH + H+
Reaction: MAL + NAD+ → OA + NADH + H+
Location: mitochondrial matrix
Catalysed by: MDH, L-malate dehydrogenase (NAD+) activity (EC 1.1.1.37)
Where:
  MDH = any of LOC125544281, LOC125530156
Next: step 1

Step 9. MAL [mitochondrial matrix]->PYR [mitochondrial matrix]
Reaction: MAL + NAD+ → PYR + NADH + H+ + CO2
Location: mitochondrial matrix
Catalysed by: Malate dehydrogenase (decarboxylating), malate dehydrogenase (decarboxylating) (NAD+) activity (EC 1.1.1.39)
Where:
  PYR = pyruvate
  Malate dehydrogenase (decarboxylating) = any of NAD-ME2, NAD-ME1

Genes (21): LOC125513217, LOC125513539, LOC125517598, LOC125518009, LOC125530156, LOC125534519, LOC125535210, LOC125535452, LOC125536519, LOC125536824, LOC125537391, LOC125538723, LOC125544281, LOC125545915, LOC125546125, LOC125551708, NAD-ME1, NAD-ME2, SDH2-3, TuG1812S0003028900.01, TuG1812S0003357700.01